Pyruvate metabolism in Propionibacterium acidipropionici ATCC 4875
Subsystem of AGORA2 Propionibacterium acidipropionici ATCC 4875, a genome-scale metabolic model of Propionibacterium acidipropionici ATCC 4875, version 2.01. It holds 18 reactions and 25 genes.
Reactions are grouped by the subsystem they have in other AGORA2 strains.

1. aldehyde dehydrogenase (aminoacetaldehyde, nad[c]) (AACGLYDH), EC 1.2.1.3
   Aminoacetaldehyde + H2O + NAD+ ⇌ Glycine + 2 H+ + NADH  (cytoplasm)
   Genes: g.25121.CDS.507 or g.25121.CDS.3305

2. 2-Oxogluterate synthase (AKGS), EC 1.2.4.2, 1.8.1.4, 2.3.1.61
   CO2 + NADH + Succinyl-CoA → 2-Oxoglutarate + CoA + NAD+  (cytoplasm)
   Genes: 1171373.8.peg.1957

3. alcohol dehydrogenase (glycerol) (ALCD19), EC 1.1.1.1
   D-Glyceraldehyde + H+ + NADH ⇌ Glycerol + NAD+  (cytoplasm)
   Genes: g.25121.CDS.541 or g.25121.CDS.488 or g.25121.CDS.622 or g.25121.CDS.3019 or g.25121.CDS.3041 or g.25121.CDS.286 or g.25121.CDS.1521 or g.25121.CDS.72

4. Dihydroxyacetone phosphotransferase (DHAPT), EC 2.7.1.121
   glycerone + Phosphoenolpyruvate → Dihydroxyacetone phosphate + Pyruvate  (cytoplasm)
   Genes: g.25121.CDS.2480 or g.25121.CDS.2480 or g.25121.CDS.2480 or g.25121.CDS.2115 or g.25121.CDS.2480 or g.25121.CDS.2187

5. pyruvate formate lyase (PFL), EC 2.3.1.54
   CoA + Pyruvate → Acetyl-CoA + Formate  (cytoplasm)

6. acetaldehyde dehydrogenase (acetylating) (ACALD), EC 1.2.1.10
   Acetaldehyde + CoA + NAD+ ⇌ Acetyl-CoA + H+ + NADH  (cytoplasm)

7. Acetyl-CoA:carbon-dioxide ligase (ADP-forming) (ACCOACL), EC 6.4.1.2
   Acetyl-CoA + Carboxybiotin-carboxyl-carrier protein → Holocarboxylase (biotin covalent bound to Lys residue of apoC) + Malonyl-CoA  (cytoplasm)
   Genes: (g.25121.CDS.2981 or g.25121.CDS.419) and (g.25121.CDS.2981 or g.25121.CDS.419)

8. Pyruvate-flavodoxin oxidoreductase (EC 1.2.7.-) (POR4), EC 1.2.7.1
   Acetyl-CoA + CO2 + Reduced ferredoxin ⇌ CoA + Oxidized ferredoxin + H+ + Pyruvate  (cytoplasm)
   Genes: g.25121.CDS.639

9. pyruvate oxidase (POX), EC 1.2.2.2
   H2O + Pyruvate + Ubiquinone-8 → Acetate + CO2 + Ubiquinol-8  (cytoplasm)
   Genes: g.25121.CDS.2276

10. acetate kinase (ACKr), EC 2.7.2.1
   Acetate + ATP ⇌ Acetyl phosphate + ADP  (cytoplasm)

11. acylphosphatase (2) (ACYP_2), EC 3.6.1.7
   Acetyl phosphate + H2O → Acetate + H+ + phosphate  (cytoplasm)
   Genes: g.25121.CDS.908

12. Pyrophosphate:acetate phosphotransferase (PPIACPT)
   Acetate + Diphosphate → Acetyl phosphate + phosphate  (cytoplasm)
   Genes: g.25121.CDS.112

13. phosphotransacetylase (PTAr), EC 2.3.1.8
   Acetyl-CoA + phosphate ⇌ Acetyl phosphate + CoA  (cytoplasm)

14. Hydroxyacylglutathione Hydrolase (GLYOX), EC 3.1.2.6
   H2O + (R)-S-lactoylglutathionate(1-) → Reduced glutathione + H+ + D-lactate  (cytoplasm)
   Genes: g.25121.CDS.1083

15. S lactate acetaldehyde lyase formate forming (LACL)
   L-lactate → Acetaldehyde + Formate  (cytoplasm)
   Genes: g.25121.CDS.2621 or g.25121.CDS.199

16. L-Lactate dehydrogenase, irreversible (L_LACD)
   2 Ferricytochrome c + L-lactate → 2 Ferrocytochrome C + 2 H+ + Pyruvate  (cytoplasm)
   Genes: g.25121.CDS.997 or g.25121.CDS.641

17. L-Lactate dehydrogenase (ubiquinone) (L_LACD2), EC 1.1.2.3
   L-lactate + Ubiquinone-8 → Pyruvate + Ubiquinol-8  (cytoplasm)
   Genes: g.25121.CDS.997 or g.25121.CDS.641

18. L-Lactate dehydrogenase (menaquinone) (L_LACD3), EC 1.1.2.3
   L-lactate + Menaquinone 8 → Menaquinol 8 + Pyruvate  (cytoplasm)
   Genes: g.25121.CDS.641 or g.25121.CDS.997